# Biosynthesis of siderophore group nonribosomal peptides - Tatumella ptyseos
KEGG pathway tpty01053
Organism: Tatumella ptyseos (Prokaryotes > Bacteria > Enterobacteria > Tatumella)
Projected from a reference pathway through KEGG orthologs, so not all of it need apply to this organism.
Class: Metabolism > Metabolism of terpenoids and polyketides

Reactions:
- Chorismate <=> Isochorismate (R01717, EC 5.4.4.2). Catalysed by isochorismate synthase: entC (NCTC11468_00302).
- Isochorismate => (2S,3S)-2,3-Dihydro-2,3-dihydroxybenzoate. Isochorismate + H2O <=> (2S,3S)-2,3-Dihydro-2,3-dihydroxybenzoate + Pyruvate (R03037, EC 3.3.2.1). Catalysed by bifunctional isochorismate lyase / aryl carrier protein: entB (NCTC11468_00300).
- (2S,3S)-2,3-Dihydro-2,3-dihydroxybenzoate => 2,3-Dihydroxybenzoate. (2S,3S)-2,3-Dihydro-2,3-dihydroxybenzoate + NAD+ <=> 2,3-Dihydroxybenzoate + NADH + H+ (R01505, EC 1.3.1.28). Catalysed by 2,3-dihydro-2,3-dihydroxybenzoate dehydrogenase: entA (NCTC11468_00299).
- 2,3-Dihydroxybenzoate => Enterochelin. 6 ATP + 3 2,3-Dihydroxybenzoate + 3 L-Serine <=> Enterochelin + 6 AMP + 6 Diphosphate (R07644, EC 6.3.2.14). Catalysed by bifunctional isochorismate lyase / aryl carrier protein: entB; enterobactin synthetase component D / holo-[acyl-carrier protein] synthase: NCTC11468_02475; 2,3-dihydroxybenzoate---[aryl-carrier protein] ligase: dhbE (NCTC11468_00301); L-serine---[L-seryl-carrier protein] ligase: entF (NCTC11468_00309).
- Isochorismate => Salicylate. Isochorismate <=> Salicylate + Pyruvate (R06602, EC 4.2.99.21). Catalysed by isochorismate pyruvate lyase: pchB (NCTC11468_02770).
